XMP biosynthesis via de novo pathway in Maribrevibacterium harenarium

Class: Purine metabolism. Proteins placed by automatic annotation (unreviewed entries).

Sub-pathway: XMP from IMP
Step 1 of 1: IMP dehydrogenase (EC 1.1.1.205). Genes: guaB (FJM67_06005, A0A501X1H1)
  IMP + NAD(+) + H2O = XMP + NADH + H(+) [RHEA:11708]
